Organism: Arabidopsis thaliana
Source: MapMan bin assignment (Mercator4 X4, Ensembl Plants 39)

Genes assigned to this bin (1):
- PTAC13 (plastid transcriptionally active 13)

MapMan bin: RNA biosynthesis > organelle machineries > RNA polymerase activities > plastid-encoded RNA polymerase (PEP) complex > regulatory co-factors > TAC13 component
Identifier: 15.9.1.2.3.4
Parent bin: RNA biosynthesis > organelle machineries > RNA polymerase activities > plastid-encoded RNA polymerase (PEP) complex > regulatory co-factors
